Transport, Outer Membrane Porin in Weissella minor DSM 20014
Subsystem of EMBL GEMs Weissella minor DSM 20014, a genome-scale metabolic model of Weissella minor DSM 20014. It holds 16 reactions and 1 gene.
The model file names no subsystems; reactions are grouped by the subsystem or pathway that their identifiers have in BiGG, VMH, KEGG or MetaCyc, so a group may be only a fragment of its pathway.

- L-alanine-D-glutamate-meso-2,6-diaminoheptanedioate-D-alanine [extracellular space] <=> L-alanine-D-glutamate-meso-2,6-diaminoheptanedioate-D-alanine [periplasm]. LalaDgluMdapDala (pentapeptide) transport via diffusion (extracellular to periplasm), no gene assigned.
- Adenine [extracellular space] <=> Adenine [periplasm]. Adenine transport via diffusion (extracellular to periplasm), no gene assigned.
- L-Alanine [extracellular space] <=> L-Alanine [periplasm]. L-alanine transport via diffusion (extracellular to periplasm), no gene assigned.
- N-Acetyl-D-glucosamine(anhydrous)N-Acetylmuramic acid [extracellular space] <=> N-Acetyl-D-glucosamine(anhydrous)N-Acetylmuramic acid [periplasm]. GlcNAc-anhMurNAc transport via diffusion (extracellular to periplasm), no gene assigned.
- Beta-Alanine [extracellular space] <=> Beta-Alanine [periplasm]. Beta-alanine transport via diffusion (extracellular to periplasm), no gene assigned.
- Calcium [extracellular space] <=> Calcium [periplasm]. Calcium (Ca+2) transport via diffusion (extracellular to periplasm) (EC 3.6.3.8), no gene assigned.
- Cadmium [extracellular space] <=> Cadmium [periplasm]. Cadmium (Cd+2) transport via diffusion (extracellular to periplasm), no gene assigned.
- L-Carnitine [extracellular space] <=> L-Carnitine [periplasm]. L-carnitine transport via diffusion (extracellular to periplasm), no gene assigned.
- D Arabinose [extracellular space] <=> D Arabinose [periplasm]. D-arabinose transport via diffusion (extracellular to periplasm), encoded by WP_057787697.1.
- D-Serine [extracellular space] <=> D-Serine [periplasm]. D-serine transport via diffusion (extracellular to periplasm), no gene assigned.
- Glycerophosphoglycerol [extracellular space] <=> Glycerophosphoglycerol [periplasm]. Glycerophoglycerol transport via diffusion (extracellular to periplasm), no gene assigned.
- Glycolate [extracellular space] <=> Glycolate [periplasm]. Glycolate transport via diffusion (extracellular to periplasm), no gene assigned.
- Glycine [extracellular space] <=> Glycine [periplasm]. Glycine transport via diffusion (extracellular to periplasm), no gene assigned.
- H2O [extracellular space] <=> H2O [periplasm]. H2O transport via diffusion (extracellular to periplasm), spontaneous (no gene).
- L-Lysine [extracellular space] <=> L-Lysine [periplasm]. L-lysine transport via diffusion (extracellular to periplasm), no gene assigned.
- Ammonium [extracellular space] <=> Ammonium [periplasm]. Ammonia transport via diffusion (extracellular to periplasm), spontaneous (no gene).